# Secondary metabolism > terpenoids > methylerythritol phosphate (MEP) pathway > 4-diphosphocytidyl-2-C-methyl-D-erythritol synthase

Organism: Asparagus officinalis
Source: MapMan bin assignment (PLAZA 5.0)

Genes assigned to this bin (2):
- evm.TU.AsparagusV1_04.2690.V1.1
- evm.TU.AsparagusV1_10.1015.V1.1

Identifier: 9.1.2.4
Parent bin: Secondary metabolism > terpenoids > methylerythritol phosphate (MEP) pathway
